AGORA2 Robinsoniella peoriensis WT: Ubiquinone and other terpenoid-quinone biosynthesis
Organism: Robinsoniella peoriensis WT
15 reactions and 1 gene.

1. Chorismate pyruvate lyase, EC 4.1.3.40
   chorismate => 4-hydroxybenzoate + Pyruvate  (cytosol)

2. Hydroxybenzoate octaprenyltransferase, EC 2.5.1.39
   4-hydroxybenzoate + all-trans-Octaprenyl diphosphate => 3-Octaprenyl-4-hydroxybenzoate + Diphosphate  (cytosol)

3. Octaprenyl-hydroxybenzoate decarboxylase, EC 4.1.1.-
   3-Octaprenyl-4-hydroxybenzoate + H+ => 2-Octaprenylphenol + CO2  (cytosol)

4. 2-Octaprenylphenol hydroxylase (anaerobic)
   2-Octaprenylphenol + 2 ATP + 3 H2O + NAD+ => 2-Octaprenyl-6-hydroxyphenol + 2 ADP + 3 H+ + NADH + 2 phosphate  (cytosol)

5. 2-octaprenyl-6-hydroxyphenol methylase, EC 2.1.1.222, 2.1.1.64
   2-Octaprenyl-6-hydroxyphenol + S-Adenosyl-L-methionine => 2-Octaprenyl-6-methoxyphenol + S-Adenosyl-L-homocysteine + H+  (cytosol)

6. 2-octaprenyl-6-methoxyphenol hydroxylase (anaerobic), EC 1.14.13.-
   2-Octaprenyl-6-methoxyphenol + 2 ATP + 3 H2O + NAD+ => 2-Octaprenyl-6-methoxy-1,4-benzoquinol + 2 ADP + 3 H+ + NADH + 2 phosphate  (cytosol)

7. 2-Octaprenyl-6-methoxy-benzoquinol methylase, EC 2.1.1.201
   2-Octaprenyl-6-methoxy-1,4-benzoquinol + S-Adenosyl-L-methionine => 2-Octaprenyl-3-methyl-6-methoxy- 1,4-benzoquinol + S-Adenosyl-L-homocysteine + H+  (cytosol)

8. 2-Octaprenyl-3-methyl-6-methoxy-1,4-benzoquinol hydroxylase (anaerobic), EC 1.14.13.-
   2-Octaprenyl-3-methyl-6-methoxy- 1,4-benzoquinol + 2 ATP + 3 H2O + NAD+ => 2-Octaprenyl-3-methyl-5-hydroxy-6-methoxy-1,4-benzoquinol + 2 ADP + 3 H+ + NADH + 2 phosphate  (cytosol)

9. 3-Dimethylubiquinonol 3-methyltransferase, EC 2.1.1.64
   2-Octaprenyl-3-methyl-5-hydroxy-6-methoxy-1,4-benzoquinol + S-Adenosyl-L-methionine => S-Adenosyl-L-homocysteine + H+ + Ubiquinol-8  (cytosol)

10. S-adenosylmethione:2-demthylmenaquinone methyltransferase (menaquinone 7), reversed, EC 2.1.1.163
   S-Adenosyl-L-homocysteine + H+ + Menaquinone 7 => 2-Demethylmenaquinone 7 + S-Adenosyl-L-methionine  (cytosol)

11. 1,4-dihydroxy-2-naphthoate polyprenyltransferase, EC 2.5.1.74
   2-Demethylmenaquinone 7 + CO2 + NADH + Diphosphate => 1,4-Dihydroxy-2-naphthoate + all-trans-Heptaprenyl diphosphate + NAD+  (cytosol)

12. 1,4-dihydroxy-2-naphthoate octaprenyltransferase, EC 2.5.1.74
   1,4-Dihydroxy-2-naphthoate + H+ + all-trans-Octaprenyl diphosphate => 2-Demethylmenaquinol 8 + CO2 + Diphosphate  (cytosol)

13. S-adenosylmethione:2-demthylmenaquinole methyltransferase (menaquinone 8), EC 2.1.1.163
   2-Demethylmenaquinol 8 + S-Adenosyl-L-methionine => S-Adenosyl-L-homocysteine + H+ + Menaquinol 8  (cytosol)

14. 2-heptaprenyl-1,4-naphthoquinone methyltransferase (EC 2.1.1.163), EC 2.1.1.-
   S-Adenosyl-L-methionine + Demethylphylloquinone <=> S-Adenosyl-L-homocysteine + H+ + phylloquinone  (cytosol)
   Genes: QR40_RS12890

15. S-adenosylmethione:2-demthylmenaquinone methyltransferase (menaquinone 8)
   2-Demethylmenaquinone 8 + S-Adenosyl-L-methionine => S-Adenosyl-L-homocysteine + H+ + Menaquinone 8  (cytosol)
   Genes: QR40_RS12890